Spermidine biosynthesis in Candidatus Accumulibacter adjunctus

Class: Amine and polyamine biosynthesis. Proteins placed by automatic annotation (unreviewed entries).

Sub-pathway: spermidine from putrescine
Step 1 of 1: spermidine synthase (EC 2.5.1.16). Genes: speE_2 (AW08_01711, A0A011NTA8)
  S-adenosyl 3-(methylsulfanyl)propylamine + putrescine = S-methyl-5'-thioadenosine + spermidine + H(+) [RHEA:12721]
